Sec pathway in Desulfofustis limnaeus PPLL

Genome GCF_023169885.1 (Thermodesulfobacteriota); 8 of 9 orthologous groups present.

- SecA, Preprotein translocase subunit SecA (COG0653): DPPLL_RS09655 (WP_284154582.1, 850 aa)
- SecB, Preprotein translocase subunit SecB (COG1952): DPPLL_RS14640 (WP_284151927.1, 158 aa)
- SecE, Preprotein translocase subunit SecE (COG0690): DPPLL_RS02420 (WP_284153216.1, 81 aa)
- SecG, Protein translocase subunit SecG (COG1314): DPPLL_RS14555 (WP_284151910.1, 131 aa)
- SecY, Preprotein translocase subunit SecY (COG0201): DPPLL_RS02585 (WP_284153245.1, 434 aa)
- Srp, Signal recognition particle GTPase Srp/Ffh (COG0541): DPPLL_RS05340 (WP_284153778.1, 450 aa)
- FtsY, Signal recognition particle GTPase FtsY (COG0552): DPPLL_RS06025 (WP_284153911.1, 392 aa)
- YidC, Membrane protein insertase Oxa1/YidC/SpoIIIJ (COG0706): DPPLL_RS00850 (WP_284152939.1, 561 aa)
Not found in this genome: Oxa1 (COG1422)
